MapMan bin: Phytohormone action > abscisic acid > transport
Species: Oryza brachyantha
Database: MapMan bin assignment (PLAZA 5.0)
Identifier: 11.1.4
Parent bin: Phytohormone action > abscisic acid
Child terms with annotated genes: Phytohormone action > abscisic acid > transport > abscisic acid transporter (AIT) (1)

Phytohormone action > abscisic acid > transport > abscisic acid transporter (AIT) (1):
OB06G26920
